Pathway: Sphingolipid metabolism - Periplaneta americana (American cockroach)
KEGG pathway pame00600
Organism: Periplaneta americana (American cockroach) (Eukaryotes > Animals > Insects > other Insecta)
Projected from a reference pathway through KEGG orthologs, so not all of it need apply to this organism.
Class: Metabolism > Lipid metabolism

Sphingosine biosynthesis (module M00099, complete in this genome):
1) Palmitoyl-CoA => 3-Dehydrosphinganine. Palmitoyl-CoA + L-Serine <=> 3-Dehydrosphinganine + CoA + CO2 (R01281, EC 2.3.1.50). Catalysed by serine palmitoyltransferase: lace (138696648), Spt-I (138703181).
2) 3-Dehydrosphinganine => Sphinganine. Sphinganine + NADP+ <=> 3-Dehydrosphinganine + NADPH + H+ (R02978, EC 1.1.1.102). Catalysed by 3-dehydrosphinganine reductase: Kdsr (138707274).
3) Sphinganine => Dihydroceramide. Acyl-CoA + Sphinganine <=> CoA + Dihydroceramide (R06517, EC 2.3.1.291). Catalysed by sphingoid base N-palmitoyltransferase: schlank (138696907).
4) Dihydroceramide => N-Acylsphingosine. Dihydroceramide + 2 Ferrocytochrome b5 + Oxygen + 2 H+ <=> N-Acylsphingosine + 2 Ferricytochrome b5 + 2 H2O (R06519, EC 1.14.19.17). Catalysed by sphingolipid 4-desaturase/C4-monooxygenase: ifc (138714646).
5) N-Acylsphingosine => Sphingosine. N-Acylsphingosine + H2O <=> Fatty acid + Sphingosine (R01494, EC 3.5.1.23). Catalysed by alkaline ceramidase: bwa (138693426); acid ceramidase: 138702743; neutral ceramidase: CDase (138690941).

Further reactions:
* Dihydroceramide => Sphinganine. Dihydroceramide + H2O <=> Fatty acid + Sphinganine (R06518, EC 3.5.1.23). Catalysed by acid ceramidase: 138702743; neutral ceramidase: CDase.
* Phytoceramide => Phytosphingosine. Phytoceramide + H2O <=> Fatty acid + Phytosphingosine (R06528, EC 3.5.1.23). Catalysed by acid ceramidase: 138702743; neutral ceramidase: CDase.
* N-Acylsphingosine <=> Sphingomyelin. N-Acylsphingosine + Phosphatidylcholine <=> Sphingomyelin + 1,2-Diacyl-sn-glycerol (R08969, EC 2.7.8.27). Catalysed by sphingomyelin synthase / ceramide phosphoethanolamine synthase / phosphatidylethanolamine phospholipase C: 138698185.
* N-Acylsphingosine => Ceramide phosphoethanolamine. Phosphatidylethanolamine + N-Acylsphingosine <=> Ceramide phosphoethanolamine + 1,2-Diacyl-sn-glycerol (R13541, EC 2.7.8.48). Catalysed by sphingomyelin synthase / ceramide phosphoethanolamine synthase / phosphatidylethanolamine phospholipase C: 138698185.
* Sphingosine => N-Acylsphingosine. Acyl-CoA + Sphingosine <=> CoA + N-Acylsphingosine (R01496, EC 2.3.1.291). Catalysed by sphingoid base N-palmitoyltransferase: schlank.

Modules complete in this genome:
* Sphingosine biosynthesis (M00099)
* Sphingosine degradation (M00100)
* Ceramide biosynthesis (M00094)
